AGORA2 Ruminococcus gauvreauii DSM 19829: Urea cycle
Organism: Ruminococcus gauvreauii DSM 19829
6 reactions and 7 genes.

reaction | equation | compartment | EC | gene rule | PMID
N-acetylglutamate synthase | Acetyl-CoA + L-glutamate -> N-acetyl-L-glutamate(2-) + CoA + H+ | cytosol | 2.3.1.1 | g.207264.CDS.1311 | -
N-acetyl-g-glutamyl-phosphate reductase | 2-acetamido-5-oxopentanoate + NADP+ + phosphate <-> N-acetyl-L-gamma-glutamyl phosphate(3-) + H+ + NADPH | cytosol | 1.2.1.38 | g.207264.CDS.1074 | -
L-Glutamate 5-Semialdehyde Dehydratase (Spontaneous) | L-Glutamate 5-semialdehyde -> 1-Pyrroline-5-carboxylate + H2O + H+ | cytosol | - | - | -
ornithine carbamoyltransferase | Carbamoyl phosphate + Ornithine <-> L-citrulline + H+ + phosphate | cytosol | 2.1.3.3 | g.207264.CDS.589 | -
Ornithine Decarboxylase | H+ + Ornithine -> CO2 + Putrescine | cytosol | 4.1.1.17 | g.207264.CDS.3432 or (g.207264.CDS.1611 or g.207264.CDS.1396) | -
Spermidine Synthase | S-Adenosylmethioninamine + Putrescine -> 5-Methylthioadenosine + H+ + Spermidine | cytosol | 2.5.1.16 | g.207264.CDS.2520 | -